# Carbon fixation pathways in prokaryotes - Mannheimia granulomatis
KEGG pathway mgra00720
Organism: Mannheimia granulomatis (Prokaryotes > Bacteria > other Gammaproteobacteria > Mannheimia)
Genes are placed on KEGG's reference pathway by orthology. The organism may not use every step.
Only part of this genome's gene assignments is listed here.
Class: Metabolism > Energy metabolism

Carbon fixation is an important pathway for autotrophs living in various environments. Plants and cyanobacteria fix CO2 as organic compounds using solar energy mainly by the reductive pentose phosphate cycle (also called Calvin cycle, Calvin-Benson cycle, or Calvin-Benson-Bassham cycle). There are, at least, five additional carbon fixation pathways known to exist in autotrophic bacteria and archaea, which differ in reducing compounds, energy source, and oxygen sensitivity of enzymes. (i) The reductive citric acid cycle (Arnon-Buchanan cycle) is found in microaerophiles and anaerobes, such as green sulfur bacteria. In one complete turn of this cycle, four molecules of CO2 are fixed by the enzymes that are sensitive to oxygen, resulting in the production of one molecule of oxaloacetate, which is itself an intermediate of the cycle. (ii) The reductive acetyl-CoA pathway (Wood-Ljungdahl pathway) is found in strictly anaerobic bacteria and archaea (Proteobacteria, Planctomycetes, Spirochaetes, and Euryarchaeota), some of which are methane-forming. A bifunctional enzyme, carbon monoxide dehydrogenase/acetyl-CoA synthase, catalyzes the reactions from CO2 to CO and from CO2 to a methyl group, and then to generate acetyl-CoA. (iii) The 3-hydroxypropionate bicycle is found in some green non-sulphur bacteria of the family Chloroflexaceae. In one complete turn of this bicycle, three molecules of bicarbonate are converted into one molecule of pyruvate. In addition, this bicycle provides the secondary benefit of useful intermediates for biosynthesis: acetyl-CoA, glyoxylate, and succinyl-CoA. (iv) The hydroxypropionate-hydroxybutyrate cycle is found in aerobic Crenarchaeota, Acidianus, Metallosphaera, and Sulfolobales. Some of the intermediates and the carboxylation reactions are the same as in the 3-hydroxypropionate bicycle. One complete turn of this cycle generates two molecules of acetyl-CoA, one of which is reutilized in the the cycle and the other is removed for cell material biosynthesis. (v) The dicarboxylate-hydroxybutyrate cycle was named after its intermediates: succinate (a kind of dicarboxylate) and hydroxybutyrate. This cycle has been found only in Ignicoccus hospitals, a strictly anaerobic hyperthermophilic archaea. Recent genome study suggests that this cycle may exist in Desulfurococcales (to which Ignicoccus belongs) and Thermoproteales (a taxon close to the origin of archaea). The first half of the cycle, from acetyl-CoA to succinate-CoA, corresponds to the reductive citric acid cycle and the latter half of the cycle, from succinate-CoA to two molecules of acetyl-CoA, corresponds to the hydroxypropionate-hydroxybutyrate cycle.

Reactions
Acetyl-CoA => Malonyl-CoA. ATP + Acetyl-CoA + HCO3- <=> ADP + Orthophosphate + Malonyl-CoA (R00742, EC 6.4.1.2). Catalysed by acetyl-CoA carboxylase carboxyl transferase subunit beta: A4G16_04480.
Succinate <=> Fumarate. Quinone + Succinate <=> Hydroquinone + Fumarate (R02164, EC 1.3.5.1). Catalysed by succinate dehydrogenase flavoprotein subunit: A4G16_09310; succinate dehydrogenase iron-sulfur subunit: A4G16_09305; succinate dehydrogenase subunit C: A4G16_09300; succinate dehydrogenase subunit D: A4G16_09295.
Fumarate <=> (S)-Malate. (S)-Malate <=> Fumarate + H2O (R01082, EC 4.2.1.2). Catalysed by fumarate hydratase, class II: A4G16_09250.
Acetoacetyl-CoA => Acetyl-CoA. 2 Acetyl-CoA <=> CoA + Acetoacetyl-CoA (R00238, EC 2.3.1.9). Catalysed by acetyl-CoA C-acetyltransferase: A4G16_02155.
Oxaloacetate => (S)-Malate. (S)-Malate + NAD+ <=> Oxaloacetate + NADH + H+ (R00342, EC 1.1.1.37). Catalysed by malate dehydrogenase: A4G16_06705.
Succinate => Succinyl-CoA. ATP + Succinate + CoA <=> ADP + Orthophosphate + Succinyl-CoA (R00405, EC 6.2.1.5). Catalysed by succinyl-CoA synthetase alpha subunit: A4G16_04860; succinyl-CoA synthetase beta subunit: A4G16_04855.
2-Oxoglutarate => Isocitrate. Isocitrate + NADP+ <=> 2-Oxoglutarate + CO2 + NADPH + H+ (R00267, EC 1.1.1.42). Catalysed by isocitrate dehydrogenase: A4G16_04405.
Isocitrate => cis-Aconitate. Isocitrate <=> cis-Aconitate + H2O (R01900, EC 4.2.1.3). Catalysed by aconitate hydratase 2 / 2-methylisocitrate dehydratase: A4G16_04400, A4G16_10365.
cis-Aconitate => Citrate. Citrate <=> cis-Aconitate + H2O (R01325, EC 4.2.1.3). Catalysed by aconitate hydratase 2 / 2-methylisocitrate dehydratase: A4G16_04400, A4G16_10365.
Acetyl-CoA <=> Acetyl phosphate. Acetyl-CoA + Orthophosphate <=> CoA + Acetyl phosphate (R00230, EC 2.3.1.8). Catalysed by phosphate acetyltransferase: A4G16_04355.

Modules complete in this genome
Phosphate acetyltransferase-acetate kinase pathway, acetyl-CoA => acetate (M00579)
